# Tryptophan metabolism - Microbacterium betulae
KEGG pathway mbet00380
Organism: Microbacterium betulae (Prokaryotes > Bacteria > Actinomycetota > Microbacterium)
The steps and any description are KEGG's general ones. This genome's genes are matched to them by orthology.
Class: Metabolism > Amino acid metabolism

Reactions
Anthranilate => 3-Hydroxyanthranilate. Anthranilate + FADH2 + Oxygen <=> 3-Hydroxyanthranilate + FAD + H2O (R09517, EC 1.14.14.8). Catalysed by anthranilate 3-monooxygenase (FAD) / 4-hydroxyphenylacetate 3-monooxygenase: N8K70_15960.
3-Hydroxyanthranilate => Cinnavalininate. 2 3-Hydroxyanthranilate + 4 Oxygen <=> Cinnavalininate + 2 Superoxide + 2 Hydrogen peroxide + 2 H+ (R02670, EC 1.11.1.21, 1.11.1.6). Catalysed by catalase: N8K70_00495; catalase-peroxidase: katG (N8K70_05885).
Indole-3-acetaldehyde => Indole-3-acetate. Indole-3-acetaldehyde + NAD+ + H2O <=> Indole-3-acetate + NADH + H+ (R02678, EC 1.2.1.3). Catalysed by aldehyde dehydrogenase (NAD+): N8K70_15945, N8K70_16540, N8K70_16620.
(Indol-3-yl)acetamide => Indole-3-acetate. (Indol-3-yl)acetamide + H2O <=> Indole-3-acetate + Ammonia (R03096, EC 3.5.1.4). Catalysed by amidase: N8K70_12070, N8K70_15395.
2-Oxoadipate => Glutaryl-CoA. 2-Oxoadipate + CoA + NAD+ <=> Glutaryl-CoA + CO2 + NADH + H+ (R01933, EC 1.2.1.-). Catalysed by dihydrolipoyl dehydrogenase: lpdA (N8K70_07530), lpdA (N8K70_10760).
Glutaryl-CoA => Crotonoyl-CoA. Glutaryl-CoA + Electron-transferring flavoprotein <=> Crotonoyl-CoA + Reduced electron-transferring flavoprotein + CO2 (R02488, EC 1.3.8.6). Catalysed by glutaryl-CoA dehydrogenase: N8K70_04715.
Acetoacetyl-CoA => Acetyl-CoA. 2 Acetyl-CoA <=> CoA + Acetoacetyl-CoA (R00238, EC 2.3.1.9). Catalysed by acetyl-CoA C-acetyltransferase: N8K70_13875, N8K70_15870.
5-Hydroxyindoleacetaldehyde => 5-Hydroxyindoleacetate. 5-Hydroxyindoleacetaldehyde + NAD+ + H2O <=> 5-Hydroxyindoleacetate + H+ + NADH (R04903, EC 1.2.1.3). Catalysed by aldehyde dehydrogenase (NAD+): N8K70_15945, N8K70_16540, N8K70_16620.
